Organism: Flavobacterium beibuense. Proteins placed by automatic annotation (unreviewed entries).

Sub-pathway: CMP-3-deoxy-D-manno-octulosonate from 3-deoxy-D-manno-octulosonate and CTP
Step 1 of 1: 3-deoxy-manno-octulosonate cytidylyltransferase (EC 2.7.7.38). Genes: kdsB (NU09_0503, A0A444WGD2)
  3-deoxy-alpha-D-manno-oct-2-ulosonate + CTP = CMP-3-deoxy-beta-D-manno-octulosonate + diphosphate [RHEA:23448]

Pathway: CMP-3-deoxy-D-manno-octulosonate biosynthesis (nucleotide-sugar biosynthesis) in Flavobacterium beibuense.
